Organism: Medicago truncatula
Source: MapMan bin assignment (PLAZA 5.0)

Genes assigned to this bin (4):
Medtr1g107490, Medtr1g115740, Medtr4g129300, Medtr4g129320

MapMan bin: Photosynthesis > photophosphorylation > photosystem II > photosynthetic acclimation > acclimation factor activities > light-responsive regulatory protein (SEP)
Identifier: 1.1.1.5.5.3
Parent bin: Photosynthesis > photophosphorylation > photosystem II > photosynthetic acclimation > acclimation factor activities
